# Amino acid metabolism > biosynthesis > glutamate family > histidine

Organism: Arabidopsis thaliana
Source: MapMan bin assignment (Mercator4 X4, Ensembl Plants 39)

Amino acid metabolism > biosynthesis > glutamate family > histidine > ribose-phosphate diphosphokinase (1):
PRS3

Amino acid metabolism > biosynthesis > glutamate family > histidine > ATP phosphoribosyl transferase (1):
ATP-PRT1

Amino acid metabolism > biosynthesis > glutamate family > histidine > bifunctional phosphoribosyl-ATP diphosphatase and phosphoribosyl-AMP cyclohydrolase (1):
- AT-IE (histidine biosynthesis bifunctional protein (HISIE))

Amino acid metabolism > biosynthesis > glutamate family > histidine > phosphoribosyl-formimino-AICAR-phosphate isomerase (1):
- APG10 (Aldolase-type TIM barrel family protein)

Amino acid metabolism > biosynthesis > glutamate family > histidine > imidazoleglycerol-phosphate dehydratase (2):
- IGPD (imidazoleglycerol-phosphate dehydratase)
- HISN5B (HISTIDINE BIOSYNTHESIS 5B)

Amino acid metabolism > biosynthesis > glutamate family > histidine > histidinol-phosphate aminotransferase (2):
- HPA1 (histidinol phosphate aminotransferase 1)
- HISN6B (HISTIDINE BIOSYNTHESIS 6B)

Amino acid metabolism > biosynthesis > glutamate family > histidine > histidinol-phosphate phosphatase (1):
- IMPL2 (inositol monophosphatase family protein)

Amino acid metabolism > biosynthesis > glutamate family > histidine > histidinol dehydrogenase (1):
HDH

Identifier: 4.1.1.2
Parent bin: Amino acid metabolism > biosynthesis > glutamate family
Child terms with annotated genes: Amino acid metabolism > biosynthesis > glutamate family > histidine > ribose-phosphate diphosphokinase (1); Amino acid metabolism > biosynthesis > glutamate family > histidine > ATP phosphoribosyl transferase (1); Amino acid metabolism > biosynthesis > glutamate family > histidine > bifunctional phosphoribosyl-ATP diphosphatase and phosphoribosyl-AMP cyclohydrolase (1); Amino acid metabolism > biosynthesis > glutamate family > histidine > phosphoribosyl-formimino-AICAR-phosphate isomerase (1); Amino acid metabolism > biosynthesis > glutamate family > histidine > imidazoleglycerol-phosphate dehydratase (2); Amino acid metabolism > biosynthesis > glutamate family > histidine > histidinol-phosphate aminotransferase (2); Amino acid metabolism > biosynthesis > glutamate family > histidine > histidinol-phosphate phosphatase (1); Amino acid metabolism > biosynthesis > glutamate family > histidine > histidinol dehydrogenase (1)
